MapMan bin: External stimuli response > gravity
Species: Sequoiadendron giganteum
Database: MapMan bin assignment (PLAZA 5.0)
Identifier: 26.3
Parent bin: External stimuli response
Child terms with annotated genes: External stimuli response > gravity > sensing and signalling (7)

External stimuli response > gravity > sensing and signalling (7):
SEGI_06263, SEGI_11292, SEGI_13525, SEGI_24174, SEGI_30346, SEGI_32554, SEGI_34619
